Pathway: Peroxisome - Atopobium sp. oral taxon 416
KEGG pathway atb04146
Organism: Atopobium sp. oral taxon 416 (Prokaryotes > Bacteria > Actinomycetota > Atopobium)
The steps and any description are KEGG's general ones. This genome's genes are matched to them by orthology.
Class: Cellular Processes > Transport and catabolism

Genes:
- J4859_10595: NUDIX domain-containing protein [K03426; EC 3.6.1.22]
- nudC (J4859_11170): NAD(+) diphosphatase [K03426; EC 3.6.1.22]
- J4859_02975: NADP-dependent isocitrate dehydrogenase [K00031; EC 1.1.1.42]
